Glycerophospholipid metabolism in Ferrimonas kyonanensis DSM 18153 (part 1 of 2)
Subsystem of EMBL GEMs Ferrimonas kyonanensis DSM 18153, a genome-scale metabolic model of Ferrimonas kyonanensis DSM 18153. It holds 196 reactions and 23 genes.
The model file names no subsystems; reactions are grouped by the subsystem or pathway that their identifiers have in BiGG, VMH, KEGG or MetaCyc, so a group may be only a fragment of its pathway.

1. Acyl-(acyl carrier protein):phosphate acyltransferase (C12:0) (ACPPAT120)
   Dodecanoyl-ACP (n-C12:0ACP) + H+ + Phosphate -> Acyl carrier protein + Dodecanoly-phosphate (n-C12:0)  (cytosol)
   Genes: WP_028113710.1 and WP_028113714.1

2. Acyl-phosphate:glycerol-3-phosphate acyltransferase (C12:0) (APG3PAT120)
   Dodecanoly-phosphate (n-C12:0) + Glycerol 3-phosphate -> 1-dodecanoyl-sn-glycerol 3-phosphate + H+ + Phosphate  (cytosol)
   Genes: WP_028114427.1

3. 1-tetradecanoyl-sn-glycerol 3-phosphate O-acyltransferase (n-C12:0) (AGPAT120), EC 2.3.1.51
   1-dodecanoyl-sn-glycerol 3-phosphate + Dodecanoyl-ACP (n-C12:0ACP) -> Acyl carrier protein + 1,2-didodecanoyl-sn-glycerol 3-phosphate  (cytosol)
   Genes: WP_028114419.1

4. CDP-diacylglycerol synthetase (n-C12:0) (DASYN120), EC 2.7.7.41
   CTP + H+ + 1,2-didodecanoyl-sn-glycerol 3-phosphate -> CDP-1,2-didodecanoylglycerol + Diphosphate  (cytosol)
   Genes: WP_028112070.1

5. Phosphatidylglycerol synthase (n-C12:0) (PGSA120), EC 2.7.8.5
   CDP-1,2-didodecanoylglycerol + Glycerol 3-phosphate -> CMP + H+ + Phosphatidylglycerophosphate (didodecanoyl, n-C12:0)  (cytosol)
   Genes: WP_028112510.1

6. Phosphatidylglycerol phosphate phosphatase (n-C14:0) (PGPP120), EC 3.1.3.27
   H2O + Phosphatidylglycerophosphate (didodecanoyl, n-C12:0) -> Phosphatidylglycerol (didodecanoyl, n-C12:0) + Phosphate  (cytosol)
   Genes: WP_028113865.1

7. Phosphatidylserine syntase (n-C12:0) (PSSA120), EC 2.7.8.8
   CDP-1,2-didodecanoylglycerol + L-Serine -> CMP + H+ + Phosphatidylserine (didodecanoyl, n-C12:0)  (cytosol)
   Genes: WP_028114844.1

8. Phosphatidylserine decarboxylase (n-C12:0) (PSD120), EC 4.1.1.65
   H+ + Phosphatidylserine (didodecanoyl, n-C12:0) -> CO2 + Phosphatidylethanolamine (didodecanoyl, n-C12:0)  (cytosol)
   Genes: WP_028111622.1

9. Phosphatidate phosphatase (n-C12:0) (PAPA120)
   H2O + 1,2-didodecanoyl-sn-glycerol 3-phosphate -> 1,2-Diacyl-sn-glycerol (didodecanoyl, n-C12:0) + Phosphate  (cytosol)

10. Diacylglycerol kinase (n-C12:0) (DAGK120)
   1,2-Diacyl-sn-glycerol (didodecanoyl, n-C12:0) + ATP -> ADP + H+ + 1,2-didodecanoyl-sn-glycerol 3-phosphate  (cytosol)
   Genes: WP_028111650.1

11. Acylphosphatase (C12:0) (APH120)
   Dodecanoly-phosphate (n-C12:0) + H2O -> Dodecanoate (n-C12:0) + 2 H+ + Phosphate  (cytosol)
   Genes: WP_028113736.1

12. Acyl-(acyl carrier protein):phosphate acyltransferase (C14:0) (ACPPAT140)
   H+ + Myristoyl-ACP (n-C14:0ACP) + Phosphate -> Acyl carrier protein + Tetradecanoyl-phosphate (n-C14:0)  (cytosol)
   Genes: WP_028113710.1 and WP_028113714.1

13. Acyl-phosphate:glycerol-3-phosphate acyltransferase (C14:0) (APG3PAT140)
   Glycerol 3-phosphate + Tetradecanoyl-phosphate (n-C14:0) -> 1-tetradecanoyl-sn-glycerol 3-phosphate + H+ + Phosphate  (cytosol)
   Genes: WP_028114427.1

14. 1-tetradecanoyl-sn-glycerol 3-phosphate O-acyltransferase (n-C14:0) (AGPAT140), EC 2.3.1.51
   1-tetradecanoyl-sn-glycerol 3-phosphate + Myristoyl-ACP (n-C14:0ACP) -> Acyl carrier protein + 1,2-ditetradecanoyl-sn-glycerol 3-phosphate  (cytosol)
   Genes: WP_028114419.1

15. CDP-diacylglycerol synthetase (n-C14:0) (DASYN140), EC 2.7.7.41
   CTP + H+ + 1,2-ditetradecanoyl-sn-glycerol 3-phosphate -> CDP-1,2-ditetradecanoylglycerol + Diphosphate  (cytosol)
   Genes: WP_028112070.1

16. Phosphatidylglycerol synthase (n-C14:0) (PGSA140)
   CDP-1,2-ditetradecanoylglycerol + Glycerol 3-phosphate -> CMP + H+ + Phosphatidylglycerophosphate (ditetradecanoyl, n-C14:0)  (cytosol)
   Genes: WP_028112510.1

17. Phosphatidylglycerol phosphate phosphatase (n-C14:0) (PGPP140)
   H2O + Phosphatidylglycerophosphate (ditetradecanoyl, n-C14:0) -> Phosphatidylglycerol (ditetradecanoyl, n-C14:0) + Phosphate  (cytosol)
   Genes: WP_028113865.1

18. Phosphatidylserine syntase (n-C14:0) (PSSA140)
   CDP-1,2-ditetradecanoylglycerol + L-Serine -> CMP + H+ + Phosphatidylserine (ditetradecanoyl, n-C14:0)  (cytosol)
   Genes: WP_028114844.1

19. Phosphatidylserine decarboxylase (n-C14:0) (PSD140)
   H+ + Phosphatidylserine (ditetradecanoyl, n-C14:0) -> CO2 + Phosphatidylethanolamine (ditetradecanoyl, n-C14:0)  (cytosol)
   Genes: WP_028111622.1

20. Phosphatidate phosphatase (n-C14:0) (PAPA140)
   H2O + 1,2-ditetradecanoyl-sn-glycerol 3-phosphate -> 1,2-Diacyl-sn-glycerol (ditetradecanoyl, n-C14:0) + Phosphate  (cytosol)

21. Diacylglycerol kinase (n-C14:0) (DAGK140)
   1,2-Diacyl-sn-glycerol (ditetradecanoyl, n-C14:0) + ATP -> ADP + H+ + 1,2-ditetradecanoyl-sn-glycerol 3-phosphate  (cytosol)
   Genes: WP_028111650.1

22. Acylphosphatase (C14:0) (APH140)
   H2O + Tetradecanoyl-phosphate (n-C14:0) -> 2 H+ + Phosphate + Tetradecanoate (n-C14:0)  (cytosol)
   Genes: WP_028113736.1

23. Acyl-(acyl carrier protein):phosphate acyltransferase (C14:1) (ACPPAT141)
   H+ + Phosphate + Cis-tetradec-7-enoyl-[acyl-carrier protein] (n-C14:1) -> Acyl carrier protein + Tetradecanoyl-phosphate (n-C14:1)  (cytosol)
   Genes: WP_028113710.1 and WP_028113714.1

24. Acyl-phosphate:glycerol-3-phosphate acyltransferase (C14:1) (APG3PAT141)
   Glycerol 3-phosphate + Tetradecanoyl-phosphate (n-C14:1) -> 1-tetradec-7-enoyl-sn-glycerol 3-phosphate + H+ + Phosphate  (cytosol)
   Genes: WP_028114427.1

25. 1-tetradec-7-enoyl-sn-glycerol 3-phosphate O-acyltransferase (n-C14:1) (AGPAT141), EC 2.3.1.51
   1-tetradec-7-enoyl-sn-glycerol 3-phosphate + Cis-tetradec-7-enoyl-[acyl-carrier protein] (n-C14:1) -> Acyl carrier protein + 1,2-ditetradec-7-enoyl-sn-glycerol 3-phosphate  (cytosol)
   Genes: WP_028114419.1

26. CDP-diacylglycerol synthetase (n-C14:1) (DASYN141), EC 2.7.7.41
   CTP + H+ + 1,2-ditetradec-7-enoyl-sn-glycerol 3-phosphate -> CDP-1,2-ditetradec-7-enoylglycerol + Diphosphate  (cytosol)
   Genes: WP_028112070.1

27. Phosphatidylglycerol synthase (n-C14:1) (PGSA141)
   CDP-1,2-ditetradec-7-enoylglycerol + Glycerol 3-phosphate -> CMP + H+ + Phosphatidylglycerophosphate (ditetradec-7-enoyl, n-C14:1)  (cytosol)
   Genes: WP_028112510.1

28. Phosphatidylglycerol phosphate phosphatase (n-C14:1) (PGPP141)
   H2O + Phosphatidylglycerophosphate (ditetradec-7-enoyl, n-C14:1) -> Phosphatidylglycerol (ditetradec-7-enoyl, n-C14:1) + Phosphate  (cytosol)
   Genes: WP_028113865.1

29. Phosphatidylserine syntase (n-C14:1) (PSSA141)
   CDP-1,2-ditetradec-7-enoylglycerol + L-Serine -> CMP + H+ + Phosphatidylserine (ditetradec-7-enoyl, n-C14:1)  (cytosol)
   Genes: WP_028114844.1

30. Phosphatidylserine decarboxylase (n-C14:1) (PSD141)
   H+ + Phosphatidylserine (ditetradec-7-enoyl, n-C14:1) -> CO2 + Phosphatidylethanolamine (ditetradec-7-enoyl, n-C14:1)  (cytosol)
   Genes: WP_028111622.1

31. Phosphatidate phosphatase (n-C14:1) (PAPA141)
   H2O + 1,2-ditetradec-7-enoyl-sn-glycerol 3-phosphate -> 1,2-Diacyl-sn-glycerol (ditetradec-7-enoyl, n-C14:1) + Phosphate  (cytosol)

32. Diacylglycerol kinase (n-C14:1) (DAGK141)
   1,2-Diacyl-sn-glycerol (ditetradec-7-enoyl, n-C14:1) + ATP -> ADP + H+ + 1,2-ditetradec-7-enoyl-sn-glycerol 3-phosphate  (cytosol)
   Genes: WP_028111650.1

33. Acylphosphatase (C14:1) (APH141)
   H2O + Tetradecanoyl-phosphate (n-C14:1) -> 2 H+ + Phosphate + Tetradecenoate (n-C14:1)  (cytosol)
   Genes: WP_028113736.1

34. Acyl-(acyl carrier protein):phosphate acyltransferase (C16:0) (ACPPAT160)
   H+ + Palmitoyl-ACP (n-C16:0ACP) + Phosphate -> Acyl carrier protein + Hexadecanoyl-phosphate (n-C16:0)  (cytosol)
   Genes: WP_028113710.1 and WP_028113714.1

35. Acyl-phosphate:glycerol-3-phosphate acyltransferase (C16:0) (APG3PAT160)
   Glycerol 3-phosphate + Hexadecanoyl-phosphate (n-C16:0) -> 1-hexadecanoyl-sn-glycerol 3-phosphate + H+ + Phosphate  (cytosol)
   Genes: WP_028114427.1

36. 1-hexadecanoyl-sn-glycerol 3-phosphate O-acyltransferase (n-C16:0) (AGPAT160), EC 2.3.1.51
   1-hexadecanoyl-sn-glycerol 3-phosphate + Palmitoyl-ACP (n-C16:0ACP) -> Acyl carrier protein + 1,2-dihexadecanoyl-sn-glycerol 3-phosphate  (cytosol)
   Genes: WP_028113532.1 or WP_028114419.1

37. CDP-diacylglycerol synthetase (n-C16:0) (DASYN160), EC 2.7.7.41
   CTP + H+ + 1,2-dihexadecanoyl-sn-glycerol 3-phosphate -> CDP-1,2-dihexadecanoylglycerol + Diphosphate  (cytosol)
   Genes: WP_028112070.1

38. CDPPT160
   CDP-1,2-dihexadecanoylglycerol + Myo-Inositol -> CMP + H+ + Phosphatidyl 1D myo inositol  (cytosol)

39. Phosphatidylglycerol synthase (n-C16:0) (PGSA160), EC 2.7.8.5
   CDP-1,2-dihexadecanoylglycerol + Glycerol 3-phosphate -> CMP + H+ + Phosphatidylglycerophosphate (dihexadecanoyl, n-C16:0)  (cytosol)
   Genes: WP_028112510.1

40. Phosphatidylglycerol phosphate phosphatase (n-C16:0) (PGPP160), EC 3.1.3.27
   H2O + Phosphatidylglycerophosphate (dihexadecanoyl, n-C16:0) -> Phosphatidylglycerol (dihexadecanoyl, n-C16:0) + Phosphate  (cytosol)
   Genes: WP_028113865.1

41. Phosphatidylserine syntase (n-C16:0) (PSSA160), EC 2.7.8.8
   CDP-1,2-dihexadecanoylglycerol + L-Serine -> CMP + H+ + Phosphatidylserine (dihexadecanoyl, n-C16:0)  (cytosol)
   Genes: WP_028114844.1

42. Phosphatidylserine decarboxylase (n-C16:0) (PSD160), EC 4.1.1.65
   H+ + Phosphatidylserine (dihexadecanoyl, n-C16:0) -> CO2 + Phosphatidylethanolamine (dihexadecanoyl, n-C16:0)  (cytosol)
   Genes: WP_028111622.1

43. Acylphosphatase (C16:0) (APH160)
   H2O + Hexadecanoyl-phosphate (n-C16:0) -> 2 H+ + Hexadecanoate (n-C16:0) + Phosphate  (cytosol)
   Genes: WP_028113736.1

44. Acyl-(acyl carrier protein):phosphate acyltransferase (C16:1) (ACPPAT161)
   H+ + Cis-hexadec-9-enoyl-[acyl-carrier protein] (n-C16:1) + Phosphate -> Acyl carrier protein + Hexadecanoyl-phosphate (n-C16:1)  (cytosol)
   Genes: WP_028113710.1 and WP_028113714.1

45. Acyl-phosphate:glycerol-3-phosphate acyltransferase (C16:1) (APG3PAT161)
   Glycerol 3-phosphate + Hexadecanoyl-phosphate (n-C16:1) -> 1-hexadec-9-enoyl-sn-glycerol 3-phosphate + H+ + Phosphate  (cytosol)
   Genes: WP_028114427.1

46. 1-hexadec-7-enoyl-sn-glycerol 3-phosphate O-acyltransferase (n-C16:1) (AGPAT161), EC 2.3.1.51
   1-hexadec-9-enoyl-sn-glycerol 3-phosphate + Cis-hexadec-9-enoyl-[acyl-carrier protein] (n-C16:1) -> Acyl carrier protein + 1,2-dihexadec-9-enoyl-sn-glycerol 3-phosphate  (cytosol)
   Genes: WP_028114419.1

47. CDP-diacylglycerol synthetase (n-C16:1) (DASYN161), EC 2.7.7.41
   CTP + H+ + 1,2-dihexadec-9-enoyl-sn-glycerol 3-phosphate -> CDP-1,2-dihexadec-9-enoylglycerol + Diphosphate  (cytosol)
   Genes: WP_028112070.1

48. Phosphatidylglycerol synthase (n-C16:1) (PGSA161), EC 2.7.8.5
   CDP-1,2-dihexadec-9-enoylglycerol + Glycerol 3-phosphate -> CMP + H+ + Phosphatidylglycerophosphate (dihexadec-9-enoyl, n-C16:1)  (cytosol)
   Genes: WP_028112510.1

49. Phosphatidylglycerol phosphate phosphatase (n-C16:1) (PGPP161), EC 3.1.3.27
   H2O + Phosphatidylglycerophosphate (dihexadec-9-enoyl, n-C16:1) -> Phosphatidylglycerol (dihexadec-9-enoyl, n-C16:1) + Phosphate  (cytosol)
   Genes: WP_028113865.1

50. Phosphatidylserine syntase (n-C16:1) (PSSA161), EC 2.7.8.8
   CDP-1,2-dihexadec-9-enoylglycerol + L-Serine -> CMP + H+ + Phosphatidylserine (dihexadec-9-enoyl, n-C16:1)  (cytosol)
   Genes: WP_028114844.1

51. Phosphatidylserine decarboxylase (n-C16:1) (PSD161), EC 4.1.1.65
   H+ + Phosphatidylserine (dihexadec-9-enoyl, n-C16:1) -> CO2 + Phosphatidylethanolamine (dihexadec-9enoyl, n-C16:1)  (cytosol)
   Genes: WP_028111622.1

52. Acylphosphatase (C16:1) (APH161)
   H2O + Hexadecanoyl-phosphate (n-C16:1) -> 2 H+ + Hexadecenoate (n-C16:1) + Phosphate  (cytosol)
   Genes: WP_028113736.1

53. Acyl-(acyl carrier protein):phosphate acyltransferase (C18:0) (ACPPAT180)
   H+ + Octadecanoyl-ACP (n-C18:0ACP) + Phosphate -> Acyl carrier protein + Octadecanoyl-phosphate (n-C18:0)  (cytosol)
   Genes: WP_028113710.1 and WP_028113714.1

54. Acyl-phosphate:glycerol-3-phosphate acyltransferase (C18:0) (APG3PAT180)
   Glycerol 3-phosphate + Octadecanoyl-phosphate (n-C18:0) -> 1-octadecanoyl-sn-glycerol 3-phosphate + H+ + Phosphate  (cytosol)
   Genes: WP_028114427.1

55. 1-octadecanoyl-sn-glycerol 3-phosphate O-acyltransferase (n-C18:0) (AGPAT180), EC 2.3.1.51
   1-octadecanoyl-sn-glycerol 3-phosphate + Octadecanoyl-ACP (n-C18:0ACP) -> Acyl carrier protein + 1,2-dioctadecanoyl-sn-glycerol 3-phosphate  (cytosol)
   Genes: WP_028114419.1

56. CDP-diacylglycerol synthetase (n-C18:0) (DASYN180), EC 2.7.7.41
   CTP + H+ + 1,2-dioctadecanoyl-sn-glycerol 3-phosphate -> CDP-1,2-dioctadecanoylglycerol + Diphosphate  (cytosol)
   Genes: WP_028112070.1

57. Phosphatidylglycerol synthase (n-C18:0) (PGSA180), EC 2.7.8.5
   CDP-1,2-dioctadecanoylglycerol + Glycerol 3-phosphate -> CMP + H+ + Phosphatidylglycerophosphate (dioctadecanoyl, n-C18:0)  (cytosol)
   Genes: WP_028112510.1

58. Phosphatidylglycerol phosphate phosphatase (n-C18:0) (PGPP180), EC 3.1.3.27
   H2O + Phosphatidylglycerophosphate (dioctadecanoyl, n-C18:0) -> Phosphatidylglycerol (dioctadecanoyl, n-C18:0) + Phosphate  (cytosol)
   Genes: WP_028113865.1

59. Phosphatidylserine syntase (n-C18:0) (PSSA180), EC 2.7.8.8
   CDP-1,2-dioctadecanoylglycerol + L-Serine -> CMP + H+ + Phosphatidylserine (dioctadecanoyl, n-C18:0)  (cytosol)
   Genes: WP_028114844.1

60. Phosphatidylserine decarboxylase (n-C18:0) (PSD180), EC 4.1.1.65
   H+ + Phosphatidylserine (dioctadecanoyl, n-C18:0) -> CO2 + Phosphatidylethanolamine (dioctadecanoyl, n-C18:0)  (cytosol)
   Genes: WP_028111622.1

61. Phosphatidate phosphatase (n-C18:0) (PAPA180)
   H2O + 1,2-dioctadecanoyl-sn-glycerol 3-phosphate -> 1,2-Diacyl-sn-glycerol (dioctadecanoyl, n-C18:0) + Phosphate  (cytosol)

62. Diacylglycerol kinase (n-C18:0) (DAGK180)
   1,2-Diacyl-sn-glycerol (dioctadecanoyl, n-C18:0) + ATP -> ADP + H+ + 1,2-dioctadecanoyl-sn-glycerol 3-phosphate  (cytosol)
   Genes: WP_028111650.1

63. Acylphosphatase (C18:0) (APH180)
   H2O + Octadecanoyl-phosphate (n-C18:0) -> 2 H+ + Octadecanoate (n-C18:0) + Phosphate  (cytosol)
   Genes: WP_028113736.1

64. Acyl-(acyl carrier protein):phosphate acyltransferase (C18:1) (ACPPAT181)
   H+ + Cis-octadec-11-enoyl-[acyl-carrier protein] (n-C18:1) + Phosphate -> Acyl carrier protein + Octadecanoyl-phosphate (n-C18:1)  (cytosol)
   Genes: WP_028113710.1 and WP_028113714.1

65. Acyl-phosphate:glycerol-3-phosphate acyltransferase (C18:1) (APG3PAT181)
   Glycerol 3-phosphate + Octadecanoyl-phosphate (n-C18:1) -> 1-octadec-11-enoyl-sn-glycerol 3-phosphate + H+ + Phosphate  (cytosol)
   Genes: WP_028114427.1

66. 1-octadec-7-enoyl-sn-glycerol 3-phosphate O-acyltransferase (n-C18:1) (AGPAT181), EC 2.3.1.51
   1-octadec-11-enoyl-sn-glycerol 3-phosphate + Cis-octadec-11-enoyl-[acyl-carrier protein] (n-C18:1) -> Acyl carrier protein + 1,2-dioctadec-11-enoyl-sn-glycerol 3-phosphate  (cytosol)
   Genes: WP_028114419.1

67. CDP-diacylglycerol synthetase (n-C18:1) (DASYN181), EC 2.7.7.41
   CTP + H+ + 1,2-dioctadec-11-enoyl-sn-glycerol 3-phosphate -> CDP-1,2-dioctadec-11-enoylglycerol + Diphosphate  (cytosol)
   Genes: WP_028112070.1

68. Phosphatidylglycerol synthase (n-C18:1) (PGSA181), EC 2.7.8.5
   CDP-1,2-dioctadec-11-enoylglycerol + Glycerol 3-phosphate -> CMP + H+ + Phosphatidylglycerophosphate (dioctadec-11-enoyl, n-C18:1)  (cytosol)
   Genes: WP_028112510.1

69. Phosphatidylglycerol phosphate phosphatase (n-C18:1) (PGPP181), EC 3.1.3.27
   H2O + Phosphatidylglycerophosphate (dioctadec-11-enoyl, n-C18:1) -> Phosphatidylglycerol (dioctadec-11-enoyl, n-C18:1) + Phosphate  (cytosol)
   Genes: WP_028113865.1

70. Phosphatidylserine syntase (n-C18:1) (PSSA181), EC 2.7.8.8
   CDP-1,2-dioctadec-11-enoylglycerol + L-Serine -> CMP + H+ + Phosphatidylserine (dioctadec-11-enoyl, n-C18:1)  (cytosol)
   Genes: WP_028114844.1

71. Phosphatidylserine decarboxylase (n-C18:1) (PSD181), EC 4.1.1.65
   H+ + Phosphatidylserine (dioctadec-11-enoyl, n-C18:1) -> CO2 + Phosphatidylethanolamine (dioctadec-11-enoyl, n-C18:1)  (cytosol)
   Genes: WP_028111622.1

72. Phosphatidate phosphatase (n-C18:1) (PAPA181)
   H2O + 1,2-dioctadec-11-enoyl-sn-glycerol 3-phosphate -> 1,2-Diacyl-sn-glycerol (dioctadec-11-enoyl, n-C18:1) + Phosphate  (cytosol)

73. Diacylglycerol kinase (n-C18:1) (DAGK181)
   1,2-Diacyl-sn-glycerol (dioctadec-11-enoyl, n-C18:1) + ATP -> ADP + H+ + 1,2-dioctadec-11-enoyl-sn-glycerol 3-phosphate  (cytosol)
   Genes: WP_028111650.1

74. Acylphosphatase (C18:1) (APH181)
   H2O + Octadecanoyl-phosphate (n-C18:1) -> 2 H+ + Octadecenoate (n-C18:1) + Phosphate  (cytosol)
   Genes: WP_028113736.1

75. Diacylglycerol kinase (n-C16:0) (DAGK160), EC 2.7.1.107
   1,2-Diacyl-sn-glycerol (dihexadecanoyl, n-C16:0) + ATP -> ADP + H+ + 1,2-dihexadecanoyl-sn-glycerol 3-phosphate  (cytosol)
   Genes: WP_028111650.1

76. Diacylglycerol kinase (n-C16:1) (DAGK161)
   1,2-Diacyl-sn-glycerol (dihexadec-9-enoyl, n-C16:1) + ATP -> ADP + H+ + 1,2-dihexadec-9-enoyl-sn-glycerol 3-phosphate  (cytosol)
   Genes: WP_028111650.1

77. Glycerophosphodiester phosphodiesterase (Glycerophosphocholine) (GPDDA1), EC 3.1.4.46
   Sn-Glycero-3-phosphocholine + H2O -> Choline + Glycerol 3-phosphate + H+  (cytosol)
   Genes: WP_028111619.1

78. Glycerol-3-phosphate acyltransferase (C12:0) (G3PAT120), EC 2.3.1.15
   Dodecanoyl-ACP (n-C12:0ACP) + Glycerol 3-phosphate -> 1-dodecanoyl-sn-glycerol 3-phosphate + Acyl carrier protein  (cytosol)
   Genes: WP_035415701.1 or (WP_028113710.1 and WP_035415701.1)

79. Glycerol-3-phosphate acyltransferase (C14:0) (G3PAT140), EC 2.3.1.15
   Glycerol 3-phosphate + Myristoyl-ACP (n-C14:0ACP) -> 1-tetradecanoyl-sn-glycerol 3-phosphate + Acyl carrier protein  (cytosol)
   Genes: WP_035415701.1 or (WP_028113710.1 and WP_035415701.1)

80. Glycerol-3-phosphate acyltransferase (C14:1) (G3PAT141), EC 2.3.1.15
   Glycerol 3-phosphate + Cis-tetradec-7-enoyl-[acyl-carrier protein] (n-C14:1) -> 1-tetradec-7-enoyl-sn-glycerol 3-phosphate + Acyl carrier protein  (cytosol)
   Genes: WP_035415701.1 or (WP_028113710.1 and WP_035415701.1)

81. Glycerol-3-phosphate acyltransferase (C16:0) (G3PAT160), EC 2.3.1.15
   Glycerol 3-phosphate + Palmitoyl-ACP (n-C16:0ACP) -> 1-hexadecanoyl-sn-glycerol 3-phosphate + Acyl carrier protein  (cytosol)
   Genes: WP_035415701.1 or (WP_028113710.1 and WP_035415701.1)

82. Glycerol-3-phosphate acyltransferase (C16:1) (G3PAT161), EC 2.3.1.15
   Glycerol 3-phosphate + Cis-hexadec-9-enoyl-[acyl-carrier protein] (n-C16:1) -> 1-hexadec-9-enoyl-sn-glycerol 3-phosphate + Acyl carrier protein  (cytosol)
   Genes: WP_035415701.1 or (WP_028113710.1 and WP_035415701.1)

83. Glycerol-3-phosphate acyltransferase (C18:0) (G3PAT180), EC 2.3.1.15
   Glycerol 3-phosphate + Octadecanoyl-ACP (n-C18:0ACP) -> 1-octadecanoyl-sn-glycerol 3-phosphate + Acyl carrier protein  (cytosol)
   Genes: WP_035415701.1 or (WP_028113710.1 and WP_035415701.1)

84. Glycerol-3-phosphate acyltransferase (C18:1) (G3PAT181), EC 2.3.1.15
   Glycerol 3-phosphate + Cis-octadec-11-enoyl-[acyl-carrier protein] (n-C18:1) -> 1-octadec-11-enoyl-sn-glycerol 3-phosphate + Acyl carrier protein  (cytosol)
   Genes: WP_035415701.1 or (WP_028113710.1 and WP_035415701.1)

85. Glycerol-3-phosphate dehydrogenase (NAD) (G3PD1), EC 1.1.1.94
   Glycerol 3-phosphate + NAD+ <-> Dihydroxyacetone phosphate + H+ + NADH  (cytosol)
   Genes: WP_028113233.1 or WP_035415204.1

86. Glycerol-3-phosphate dehydrogenase (NADP) (G3PD2_1), EC 1.1.1.94
   Dihydroxyacetone phosphate + H+ + NADPH -> Glycerol 3-phosphate + NADP+  (cytosol)
   Genes: WP_028111178.1

87. Glycerol 3 phosphate dehydrogenase  menaquinone 7 (G3PD4)
   Glycerol 3-phosphate + Menaquinone 7 -> Dihydroxyacetone phosphate + Menaquinol 7  (cytosol)
   Genes: WP_035415204.1

88. Glycerophosphodiester phosphodiesterase (Glycerophosphoserine) (GPDDA3), EC 3.1.4.46
   Glycerophosphoserine + H2O -> Glycerol 3-phosphate + H+ + L-Serine  (cytosol)
   Genes: WP_028111619.1

89. Glycerophosphodiester phosphodiesterase (Glycerophosphoinositol) (GPDDA5pp), EC 3.1.4.44
   Sn-Glycero-3-phospho-1-inositol + H2O -> Glycerol 3-phosphate + H+ + Myo-Inositol  (periplasm)

90. Lysophospholipase L2 (2-acylglycerophosphotidate, n-C12:0) (LPLIPAL2A120), EC 3.1.1.5
   2-dodecanoyl-sn-glycerol 3-phosphate + H2O -> Dodecanoate (n-C12:0) + Glycerol 3-phosphate + 2 H+  (cytosol)
   Genes: WP_028113375.1 or WP_084144261.1

91. Lysophospholipase L2 (2-acylglycerophosphotidate, n-C14:0) (LPLIPAL2A140), EC 3.1.1.5
   2-tetradecanoyl-sn-glycerol 3-phosphate + H2O -> Glycerol 3-phosphate + 2 H+ + Tetradecanoate (n-C14:0)  (cytosol)
   Genes: WP_028113375.1 or WP_084144261.1

92. Lysophospholipase L2 (2-acylglycerophosphotidate, n-C14:1) (LPLIPAL2A141), EC 3.1.1.5
   2-tetradec-7-enoyl-sn-glycerol 3-phosphate + H2O -> Glycerol 3-phosphate + 2 H+ + Tetradecenoate (n-C14:1)  (cytosol)
   Genes: WP_028113375.1 or WP_084144261.1

93. Lysophospholipase L2 (2-acylglycerophosphotidate, n-C16:0) (LPLIPAL2A160), EC 3.1.1.5
   2-hexadecanoyl-sn-glycerol 3-phosphate + H2O -> Glycerol 3-phosphate + 2 H+ + Hexadecanoate (n-C16:0)  (cytosol)
   Genes: WP_028113375.1 or WP_084144261.1

94. Lysophospholipase L2 (2-acylglycerophosphotidate, n-C16:1) (LPLIPAL2A161)
   2-hexadec-9-enoyl-sn-glycerol 3-phosphate + H2O -> Glycerol 3-phosphate + 2 H+ + Hexadecenoate (n-C16:1)  (cytosol)
   Genes: WP_028113375.1 or WP_084144261.1

95. Lysophospholipase L2 (2-acylglycerophosphotidate, n-C18:0) (LPLIPAL2A180), EC 3.1.1.5
   2-octadecanoyl-sn-glycerol 3-phosphate + H2O -> Glycerol 3-phosphate + 2 H+ + Octadecanoate (n-C18:0)  (cytosol)
   Genes: WP_028113375.1 or WP_084144261.1

96. Lysophospholipase L2 (2-acylglycerophosphotidate, n-C18:1) (LPLIPAL2A181)
   2-octadec-11-enoyl-sn-glycerol 3-phosphate + H2O -> Glycerol 3-phosphate + 2 H+ + Octadecenoate (n-C18:1)  (cytosol)
   Genes: WP_028113375.1 or WP_084144261.1

97. Lysophospholipase L2 (2-acylglycerophosphoethanolamine, n-C12:0) (LPLIPAL2E120)
   2-Acyl-sn-glycero-3-phosphoethanolamine (n-C12:0) + H2O -> Dodecanoate (n-C12:0) + Sn-Glycero-3-phosphoethanolamine + H+  (cytosol)
   Genes: WP_028113375.1 or WP_084144261.1

98. Glycerophosphodiester phosphodiesterase (Glycerophosphoethanolamine) (GPDDA2), EC 3.1.4.46
   Sn-Glycero-3-phosphoethanolamine + H2O -> Ethanolamine + Glycerol 3-phosphate + H+  (cytosol)
   Genes: WP_028111619.1

99. Lysophospholipase L2 (2-acylglycerophosphoethanolamine, n-C14:0) (LPLIPAL2E140)
   2-Acyl-sn-glycero-3-phosphoethanolamine (n-C14:0) + H2O -> Sn-Glycero-3-phosphoethanolamine + H+ + Tetradecanoate (n-C14:0)  (cytosol)
   Genes: WP_028113375.1 or WP_084144261.1

100. Lysophospholipase L2 (2-acylglycerophosphoethanolamine, n-C14:1) (LPLIPAL2E141)
   2-Acyl-sn-glycero-3-phosphoethanolamine (n-C14:1) + H2O -> Sn-Glycero-3-phosphoethanolamine + H+ + Tetradecenoate (n-C14:1)  (cytosol)
   Genes: WP_028113375.1 or WP_084144261.1

101. Lysophospholipase L2 (2-acylglycerophosphoethanolamine, n-C16:0) (LPLIPAL2E160), EC 3.1.1.5
   2-Acyl-sn-glycero-3-phosphoethanolamine (n-C16:0) + H2O -> Sn-Glycero-3-phosphoethanolamine + H+ + Hexadecanoate (n-C16:0)  (cytosol)
   Genes: WP_028113375.1 or WP_084144261.1

102. Lysophospholipase L2 (2-acylglycerophosphoethanolamine, n-C16:1) (LPLIPAL2E161)
   2-Acyl-sn-glycero-3-phosphoethanolamine (n-C16:1) + H2O -> Sn-Glycero-3-phosphoethanolamine + H+ + Hexadecenoate (n-C16:1)  (cytosol)
   Genes: WP_028113375.1 or WP_084144261.1

103. Lysophospholipase L2 (2-acylglycerophosphoethanolamine, n-C18:0) (LPLIPAL2E180), EC 3.1.1.5
   2-Acyl-sn-glycero-3-phosphoethanolamine (n-C18:0) + H2O -> Sn-Glycero-3-phosphoethanolamine + H+ + Octadecanoate (n-C18:0)  (cytosol)
   Genes: WP_028113375.1 or WP_084144261.1